Pertussis - Candidatus Nitricoxidivorans perseverans
KEGG pathway npv05133
Organism: Candidatus Nitricoxidivorans perseverans (Prokaryotes > Bacteria > Betaproteobacteria > Nitricoxidivorans)
Projected from a reference pathway through KEGG orthologs, so not all of it need apply to this organism.
Class: Human Diseases > Infectious disease: bacterial

Pertussis, also known as whooping cough, is an acute respiratory infectious disease caused by a bacteria called Bordetella Pertussis. The characteristic symptoms are paroxysmal cough, inspiratory wheezing and post-tussive vomiting. Following the inhalation of respiratory secretions from an infected individual, bacteria enter the upper respiratory tract and adhere to epithelial cells. Several adhesion factors have been implicated: the filamentous hemagglutinin (FHA), fimbriae, and pertactin (Prn). Pertussis toxin (Ptx) and adenylate cyclase toxin (ACT) have been identified so far as major protein toxins of B. pertussis. PTX is a hexameric AB5-type exotoxin. Catalytic A subunit catalyzes the ADP-ribosylation of the Gi subunits of the heterotrimeric G protein, then inhibits multiple downstream pathways. ACT is able to penetrate the cytoplasmic membrane of host cells and becomes activated through the cleavage and the binding of calmodulin (CaM). Activated ACT converts ATP to cyclic AMP and subverts cellular signaling pathways.

Genes:
  OHM77_04665: fimbria/pilus outer membrane usher protein [K07347]
  OHM77_00305: TolC family protein [K12340]
  OHM77_08075: TolC family outer membrane protein [K12340]
